MapMan bin: Protein modification > glycosylation > N-linked glycosylation > dolichol-phosphate biosynthesis > dolichol kinase (DOK)
Species: Oryza sativa Japonica Group
Database: MapMan bin assignment (MapMan store resource 541)
Identifier: 18.1.1.1.4
Parent bin: Protein modification > glycosylation > N-linked glycosylation > dolichol-phosphate biosynthesis

Genes assigned to this bin (3):
- LOC_Os02g04945
- LOC_Os02g05400
- LOC4328285 (dolichol kinase EVAN)
